Riboflavin biosynthesis in Aliidiomarina iranensis

Class: Cofactor biosynthesis. Proteins placed by automatic annotation (unreviewed entries).

Sub-pathway: 2-hydroxy-3-oxobutyl phosphate from D-ribulose 5-phosphate
Step 1 of 1: 3,4-dihydroxy-2-butanone-4-phosphate synthase (EC 4.1.99.12). Genes: ribB (CWE08_11785, A0A432VPV2)
  D-ribulose 5-phosphate = (2S)-2-hydroxy-3-oxobutyl phosphate + formate + H(+) [RHEA:18457]

Sub-pathway: 5-amino-6-(D-ribitylamino)uracil from GTP
Step 1 of 4: GTP cyclohydrolase II (EC 3.5.4.25). Genes: ribA (CWE08_02650, A0A432W323)
  GTP + 4 H2O = 2,5-diamino-6-hydroxy-4-(5-phosphoribosylamino)-pyrimidine + formate + 2 phosphate + 3 H(+) [RHEA:23704]
Step 2 of 4: diaminohydroxyphosphoribosylaminopyrimidine deaminase (EC 3.5.4.26); 5-amino-6-(5-phosphoribosylamino)uracil reductase (EC 1.1.1.193). Genes: ribD (CWE08_11780, A0A432VPV3)
  2,5-diamino-6-hydroxy-4-(5-phosphoribosylamino)-pyrimidine + H2O + H(+) = 5-amino-6-(5-phospho-D-ribosylamino)uracil + NH4(+) [RHEA:21868]
  5-amino-6-(5-phospho-D-ribitylamino)uracil + NADP(+) = 5-amino-6-(5-phospho-D-ribosylamino)uracil + NADPH + H(+) [RHEA:17845]

Sub-pathway: riboflavin from 2-hydroxy-3-oxobutyl phosphate and 5-amino-6-(D-ribitylamino)uracil
Step 1 of 2: 6,7-dimethyl-8-ribityllumazine synthase (EC 2.5.1.78). Genes: ribH (CWE08_08225, A0A432VVK3)
  (2S)-2-hydroxy-3-oxobutyl phosphate + 5-amino-6-(D-ribitylamino)uracil = 6,7-dimethyl-8-(1-D-ribityl)lumazine + phosphate + 2 H2O + H(+) [RHEA:26152]
